# Drug metabolism - other enzymes - Nannospalax galili (Upper Galilee mountains blind mole rat)
KEGG pathway ngi00983
Organism: Nannospalax galili (Upper Galilee mountains blind mole rat) (Eukaryotes > Animals > Mammals > Rodents)
The steps and any description are KEGG's general ones. This genome's genes are matched to them by orthology.
Class: Metabolism > Xenobiotics biodegradation and metabolism

## Reactions
- Capecitabine (JAN/USP/INN) => 5'-Deoxy-5-fluorocytidine. Capecitabine + H2O <=> 5'-Deoxy-5-fluorocytidine + 1-Pentanol + CO2 (R08220, EC 3.1.1.1). Catalysed by carboxylesterase 1: 103731689, 103731688, 103749862, 103750054, 103749871, 103749868; carboxylesterase 2: 103738920, 103744494, 103738931.
- 5'-Deoxy-5-fluorocytidine => Doxifluridine (JP19/INN). 5'-Deoxy-5-fluorocytidine + H2O <=> 5'-Deoxy-5-fluorouridine + Ammonia (R08221, EC 3.5.4.5). Catalysed by cytidine deaminase: Cda (103738563).
- Doxifluridine (JP19/INN) => Fluorouracil (JP19/USP/INN). 5'-Deoxy-5-fluorouridine + Orthophosphate <=> 5-FU + 5-Deoxyribose-1-phosphate (R08222, EC 2.4.2.4). Catalysed by thymidine phosphorylase: Tymp (103735486).
- Fluorouracil (JP19/USP/INN) => 5,6-Dihydro-5-fluorouracil. 5-FU + NADPH + H+ <=> 5,6-Dihydro-5-fluorouracil + NADP+ (R08226, EC 1.3.1.2). Catalysed by dihydropyrimidine dehydrogenase (NADP+): Dpyd (103734644).
- 5,6-Dihydro-5-fluorouracil => alpha-Fluoro-beta-ureidopropionic acid. 5,6-Dihydro-5-fluorouracil + H2O <=> alpha-Fluoro-beta-ureidopropionic acid (R08227, EC 3.5.2.2). Catalysed by dihydropyrimidinase: Dpys (103748763).
- alpha-Fluoro-beta-ureidopropionic acid => alpha-Fluoro-beta-alanine. alpha-Fluoro-beta-ureidopropionic acid + H2O <=> alpha-Fluoro-beta-alanine + CO2 + Ammonia (R08228, EC 3.5.1.6). Catalysed by beta-ureidopropionase: Upb1 (103736275).
- Fluorouracil (JP19/USP/INN) <=> 5-Fluorouridine. 5-FU + alpha-D-Ribose 1-phosphate <=> 5-Fluorouridine + Orthophosphate (R08229, EC 2.4.2.3). Catalysed by uridine phosphorylase: Upp2 (103741621), Upp1 (103741426).
- 5-Fluorouridine => 5-Fluorouridine monophosphate. 5-Fluorouridine + ATP <=> 5-Fluorouridine monophosphate + ADP (R08232, EC 2.7.1.48). Catalysed by uridine kinase: Uckl1 (103742276), Uck2 (103746124), Uck1 (103727616).
- 5-Fluorouridine monophosphate => 5-Fluorouridine diphosphate. ATP + 5-Fluorouridine monophosphate <=> ADP + 5-Fluorouridine diphosphate (R11891, EC 2.7.4.14). Catalysed by UMP-CMP kinase: Cmpk1 (103733674).
- 5-Fluorouridine diphosphate => 5-Fluorodeoxyuridine diphosphate. 5-Fluorodeoxyuridine diphosphate + Thioredoxin disulfide + H2O <=> 5-Fluorouridine diphosphate + Thioredoxin (R11893, EC 1.17.4.1). Catalysed by ribonucleoside-diphosphate reductase subunit M1: Rrm1 (103750826); ribonucleoside-diphosphate reductase subunit M2: Rrm2 (103747619), Rrm2b (103751596).
- 5-Fluorodeoxyuridine diphosphate => 5-Fluorodeoxyuridine triphosphate. ATP + 5-Fluorodeoxyuridine diphosphate <=> ADP + 5-Fluorodeoxyuridine triphosphate (R11895, EC 2.7.4.6). Catalysed by nucleoside-diphosphate kinase: Nme1 (103738404), Nme2 (103738405), Nme4 (103748227), Nme6 (103750229), Nme3 (103752431), Nme7 (103727108).
- 5-Fluorodeoxyuridine triphosphate => 5-Fluorodeoxyuridine monophosphate. 5-Fluorodeoxyuridine triphosphate + H2O <=> 5-Fluorodeoxyuridine monophosphate + Diphosphate (R11896, EC 3.6.1.23). Catalysed by dUTP diphosphatase: Dut (103750020).
- 5-Fluorodeoxyuridine monophosphate => 5-Fluorodeoxyuridine diphosphate. ATP + 5-Fluorodeoxyuridine monophosphate <=> ADP + 5-Fluorodeoxyuridine diphosphate (R11892, EC 2.7.4.14). Catalysed by UMP-CMP kinase: Cmpk1.
- 5-Fluorouridine diphosphate => 5-Fluorouridine triphosphate. ATP + 5-Fluorouridine diphosphate <=> ADP + 5-Fluorouridine triphosphate (R11894, EC 2.7.4.6). Catalysed by nucleoside-diphosphate kinase: Nme1, Nme2, Nme4, Nme6, Nme3, Nme7.
- Fluorouracil (JP19/USP/INN) <=> Floxuridine (USP/INN). 5-FU + 2-Deoxy-D-ribose 1-phosphate <=> 5-Fluorodeoxyuridine + Orthophosphate (R08230, EC 2.4.2.4). Catalysed by thymidine phosphorylase: Tymp.
- Floxuridine (USP/INN) => 5-Fluorodeoxyuridine monophosphate. 5-Fluorodeoxyuridine + ATP <=> 5-Fluorodeoxyuridine monophosphate + ADP (R08233, EC 2.7.1.21). Catalysed by thymidine kinase: Tk2 (108490411), Tk1 (103746017).
- Fluorouracil (JP19/USP/INN) => 5-Fluorouridine monophosphate. 5-FU + 5-Phospho-alpha-D-ribose 1-diphosphate <=> 5-Fluorouridine monophosphate + Diphosphate (R08231, EC 2.4.2.10). Catalysed by uridine monophosphate synthetase: Umps (103741998).
- Mercaptopurine (INN) => 6-Thiourate. 6-Mercaptopurine + 2 H2O + 2 Oxygen <=> 6-Thiourate + 2 Hydrogen peroxide (R08235, EC 1.17.3.2). Catalysed by xanthine dehydrogenase/oxidase: Xdh (103748365).
- Mercaptopurine (INN) => 6-Methylmercaptopurine. 6-Mercaptopurine + S-Adenosyl-L-methionine <=> 6-Methylmercaptopurine + S-Adenosyl-L-homocysteine (R08236, EC 2.1.1.67). Catalysed by thiopurine S-methyltransferase: 103733006, Tpmt (103745166).
- 6-Methylmercaptopurine => 6-Methylthiopurine 5'-monophosphate ribonucleotide. 6-Methylmercaptopurine + 5-Phospho-alpha-D-ribose 1-diphosphate <=> 6-Methylthiopurine 5'-monophosphate ribonucleotide + Diphosphate (R08238, EC 2.4.2.8). Catalysed by hypoxanthine phosphoribosyltransferase: Hprt1 (103728778).
- Mercaptopurine (INN) => 6-Thioinosine-5'-monophosphate. 6-Mercaptopurine + 5-Phospho-alpha-D-ribose 1-diphosphate <=> 6-Thioinosine-5'-monophosphate + Diphosphate (R08237, EC 2.4.2.8). Catalysed by hypoxanthine phosphoribosyltransferase: Hprt1.
- 6-Thioinosine-5'-monophosphate => 6-Methylthiopurine 5'-monophosphate ribonucleotide. 6-Thioinosine-5'-monophosphate + S-Adenosyl-L-methionine <=> 6-Methylthiopurine 5'-monophosphate ribonucleotide + S-Adenosyl-L-homocysteine (R08239, EC 2.1.1.67). Catalysed by thiopurine S-methyltransferase: 103733006, Tpmt.
- 6-Thioinosine-5'-monophosphate => 6-Thioxanthine 5'-monophosphate. 6-Thioinosine-5'-monophosphate + NAD+ + H2O <=> 6-Thioxanthine 5'-monophosphate + NADH + H+ (R08240, EC 1.1.1.205). Catalysed by IMP dehydrogenase: Impdh1 (103744564), Impdh2 (103750205).
- 6-Thioxanthine 5'-monophosphate => 6-Thioguanosine monophosphate. 6-Thioxanthine 5'-monophosphate + ATP + L-Glutamine + H2O <=> 6-Thioguanosine monophosphate + AMP + Diphosphate + L-Glutamate (R08244, EC 6.3.5.2). Catalysed by GMP synthase (glutamine-hydrolysing): Gmps (103740086).
- 6-Thioguanosine monophosphate => 6-Methylthioguanosine monophosphate. 6-Thioguanosine monophosphate + S-Adenosyl-L-methionine <=> 6-Methylthioguanosine monophosphate + S-Adenosyl-L-homocysteine (R08246, EC 2.1.1.67). Catalysed by thiopurine S-methyltransferase: 103733006, Tpmt.
- 6-Mercaptopurine ribonucleoside triphosphate => 6-Thioinosine-5'-monophosphate. 6-Mercaptopurine ribonucleoside triphosphate + H2O <=> 6-Thioinosine-5'-monophosphate + Diphosphate (R08243, EC 3.6.1.66). Catalysed by XTP/dITP diphosphohydrolase: Itpa (103751121).
- Tioguanine (INN) => 6-Thioguanosine monophosphate. Thioguanine + 5-Phospho-alpha-D-ribose 1-diphosphate <=> 6-Thioguanosine monophosphate + Diphosphate (R08245, EC 2.4.2.8). Catalysed by hypoxanthine phosphoribosyltransferase: Hprt1.
- Isoniazid (JP19/USP/INN) => N-Acetylisoniazid. Acetyl-CoA + Isoniazid <=> CoA + N-Acetylisoniazid (R08248, EC 2.3.1.5). Catalysed by arylamine N-acetyltransferase: 103745813, 103745803, 103745801.
- N-Acetylisoniazid => Isonicotinic acid + Acetylhydrazine. N-Acetylisoniazid + H2O <=> Acetylhydrazine + Isonicotinic acid (R08249, EC 3.1.1.1). Catalysed by carboxylesterase 1: 103731689, 103731688, 103749862, 103750054, 103749871, 103749868.
- Acetylhydrazine => N,N'-Diacetylhydrazine. Acetyl-CoA + Acetylhydrazine <=> CoA + N,N'-Diacetylhydrazine (R08250, EC 2.3.1.5). Catalysed by arylamine N-acetyltransferase: 103745813, 103745803, 103745801.
- Hydrazine => Acetylhydrazine. Acetyl-CoA + Hydrazine <=> CoA + Acetylhydrazine (R11902, EC 2.3.1.5). Catalysed by arylamine N-acetyltransferase: 103745813, 103745803, 103745801.
- Acetylhydrazine => Hepatotoxins. Acetylhydrazine + NADPH + H+ + Oxygen <=> Hepatotoxins + NADP+ + H2O (R11904, EC 1.14.14.-). Catalysed by cytochrome P450 family 2 subfamily E1: 103725848.
- Hepatotoxins => R-S-Glutathione. Hepatotoxins + Glutathione <=> R-S-Glutathione (R11905, EC 2.5.1.18). Catalysed by glutathione S-transferase: 103734296, 103738073, 103740065, Mgst1 (103734428), Mgst2 (103742372), Gsto2 (103744054), Gsto1 (103744053), 103744353, 103744359, 103748819, Gstm3 (103747825), 103747828, 103747829, 103747827, 103747826, 103747831, Gstm4 (103747832), Mgst3 (103746121), 103727361, 103727364, 103727363, 103727380, 103752503, 103752502, 103727382, 103729179, 103734295; glutathione S-transferase P: 103725597.
- Isoniazid (JP19/USP/INN) => Hydrazine + Isonicotinic acid. Isoniazid + H2O <=> Isonicotinic acid + Hydrazine (R08251, EC 3.1.1.1). Catalysed by carboxylesterase 1: 103731689, 103731688, 103749862, 103750054, 103749871, 103749868.
- Irinotecan (INN) => SN-38. Irinotecan + H2O <=> SN-38 + 1,4'-Bipiperidine-1'-carboxylic acid (R08255, EC 3.1.1.1). Catalysed by carboxylesterase 1: 103731689, 103731688, 103749862, 103750054, 103749871, 103749868; carboxylesterase 2: 103738920, 103744494, 103738931.
- SN-38 => SN38 glucuronide. SN-38 + UDP-glucuronate <=> SN38 glucuronide + UDP (R08259, EC 2.4.1.17). Catalysed by glucuronosyltransferase: 103733793, 103731167, 103731320, 103731120, 103731152, 103731173, 103739868, 103739357, 103739359, 103735258, 103742355, 103725531, 103725532, 108490920, 103741264.
- SN38 glucuronide => SN-38. SN38 glucuronide + H2O <=> SN-38 + D-Glucuronate (R08260, EC 3.2.1.31). Catalysed by beta-glucuronidase: Gusb (103738948).
- NPC => SN-38. NPC + H2O <=> SN-38 + 4-Amino-1-piperidinecarboxylic acid (R08258, EC 3.1.1.1). Catalysed by carboxylesterase 1: 103731689, 103731688, 103749862, 103750054, 103749871, 103749868; carboxylesterase 2: 103738920, 103744494, 103738931.
- Isoniazid (JP19/USP/INN) => Isonicotinoyl radical. Isoniazid + Hydrogen peroxide <=> Isonicotinoyl radical + Diimine + 2 H2O (R11906, EC 1.11.2.2). Catalysed by myeloperoxidase: Mpo (103741805).

## Compounds on the reference map, across all species
NAD+; NADP+; R-S-Glutathione; 6-Mercaptopurine; 5-Fluorodeoxyuridine monophosphate; 6-Thioinosine-5'-monophosphate; Hydrazine; Fluoroacetate; Azathioprine; Isoniazid; Isonicotinic acid; Acetylhydrazine; N-Acetylisoniazid; Thioguanine; 5-FU; SN-38; SN38 glucuronide; 5-Fluorodeoxyuridine; Capecitabine; Tegafur; 5'-Deoxy-5-fluorouridine; Carmofur; APC; NPC; 6-Thiourate; 6-Methylmercaptopurine; 6-Methylthiopurine 5'-monophosphate ribonucleotide; 6-Mercaptopurine ribonucleoside 5'-diphosphate; 6-Mercaptopurine ribonucleoside triphosphate; 6-Thioxanthine 5'-monophosphate; 6-Thioguanosine monophosphate; 6-Methylthioguanosine monophosphate; 1-Methyl-4-nitroimidazole; N,N'-Diacetylhydrazine; Isonicotinylglycine; Isoniazid pyruvate; Isoniazid alpha-ketoglutaric acid; 5,6-Dihydro-5-fluorouracil; alpha-Fluoro-beta-ureidopropionic acid; alpha-Fluoro-beta-alanine; 5-Fluorouridine; 5-Fluorouridine monophosphate; 5'-Deoxy-5-fluorocytidine; Irinotecan; 5-Fluorouridine diphosphate; 5-Fluorouridine triphosphate; 5-Fluorodeoxyuridine diphosphate; 5-Fluorodeoxyuridine triphosphate; Isonicotinoyl radical; Hepatotoxins; Isonicotinoyl-NAD adduct; Isonicotinoyl-NADP adduct
